(R)-pantothenate biosynthesis in Fructobacillus pseudoficulneus

Class: Cofactor biosynthesis. Proteins placed by automatic annotation (unreviewed entries).

Sub-pathway: (R)-pantoate from 3-methyl-2-oxobutanoate
Step 2 of 2: 2-dehydropantoate 2-reductase (EC 1.1.1.169). Genes: FPFC_060550 (A0A3F3GXB3)
  (R)-pantoate + NADP(+) = 2-dehydropantoate + NADPH + H(+) [RHEA:16233]
